MapMan bin: Coenzyme metabolism > iron-sulfur cluster assembly machinery > mitochondrial ISC system > assembly phase
Species: Gossypium hirsutum
Database: MapMan bin assignment (PLAZA 5.0)
Identifier: 7.11.2.1
Parent bin: Coenzyme metabolism > iron-sulfur cluster assembly machinery > mitochondrial ISC system
Child terms with annotated genes: Coenzyme metabolism > iron-sulfur cluster assembly machinery > mitochondrial ISC system > assembly phase > cysteine desulfurase (NFS1) (4); Coenzyme metabolism > iron-sulfur cluster assembly machinery > mitochondrial ISC system > assembly phase > scaffold protein (ISU) (6); Coenzyme metabolism > iron-sulfur cluster assembly machinery > mitochondrial ISC system > assembly phase > frataxin (2); Coenzyme metabolism > iron-sulfur cluster assembly machinery > mitochondrial ISC system > assembly phase > assembly factor (ISD11) (5); Coenzyme metabolism > iron-sulfur cluster assembly machinery > mitochondrial ISC system > assembly phase > adrenodoxin (6); Coenzyme metabolism > iron-sulfur cluster assembly machinery > mitochondrial ISC system > assembly phase > adrenodoxin oxidoreductase (2)

Coenzyme metabolism > iron-sulfur cluster assembly machinery > mitochondrial ISC system > assembly phase > cysteine desulfurase (NFS1) (4):
- Gohir.D05G257400
- Gohir.A12G081500
- Gohir.D12G078300
- Gohir.A05G255700

Coenzyme metabolism > iron-sulfur cluster assembly machinery > mitochondrial ISC system > assembly phase > scaffold protein (ISU) (6):
Gohir.A02G105801, Gohir.A03G154550, Gohir.A08G226900, Gohir.D02G151350, Gohir.D03G077800, Gohir.D08G247300

Coenzyme metabolism > iron-sulfur cluster assembly machinery > mitochondrial ISC system > assembly phase > frataxin (2):
- Gohir.A03G161900
- Gohir.D02G185101

Coenzyme metabolism > iron-sulfur cluster assembly machinery > mitochondrial ISC system > assembly phase > assembly factor (ISD11) (5):
Gohir.A03G069100, Gohir.A12G180600, Gohir.D12G183150, Gohir.D12G183300, Gohir.D03G095600

Coenzyme metabolism > iron-sulfur cluster assembly machinery > mitochondrial ISC system > assembly phase > adrenodoxin (6):
Gohir.A06G079201, Gohir.D07G240300, Gohir.A05G035600, Gohir.D06G078600, Gohir.D05G037100, Gohir.A07G233100

Coenzyme metabolism > iron-sulfur cluster assembly machinery > mitochondrial ISC system > assembly phase > adrenodoxin oxidoreductase (2):
- Gohir.A07G004800
- Gohir.D07G007400
